Organism: Trifolium pratense
Source: MapMan bin assignment (PLAZA 5.0)

Genes assigned to this bin (2):
- TPR.G29871
- TPR.G35560

MapMan bin: Lipid metabolism > galactolipid and sulfolipid biosynthesis > digalactosyldiacylglycerol synthase (DGD)
Identifier: 5.3.3
Parent bin: Lipid metabolism > galactolipid and sulfolipid biosynthesis
